Cytoskeleton organisation > microfilament network > actin polymerisation > villin actin-crosslinking factor
Solanum lycopersicum, MapMan bin assignment (PLAZA 5.0)

Identifier: 20.2.2.5
Parent bin: Cytoskeleton organisation > microfilament network > actin polymerisation

Genes assigned to this bin (11):
- Solyc12g077623.1
- Solyc09g031950.3
- LOC101255152 (villin-3-like)
- Solyc10g079400.3
- LOC101259383 (villin-4)
- Solyc01g058210.3
- LOC101268090 (villin-2)
- Solyc08g150119.1
- Solyc05g014056.1
- Solyc05g014058.1
- Solyc12g077627.1
